Pinene, camphor and geraniol degradation - Rhizobium oryzihabitans
KEGG pathway roy00907
Organism: Rhizobium oryzihabitans (Prokaryotes > Bacteria > Alphaproteobacteria > Rhizobium)
Derived from the reference map by orthology, which does not show that the pathway is active here.
Class: Metabolism > Metabolism of terpenoids and polyketides

[Reactions]
3-Hydroxy-3-(4-methylpent-3-en-1-yl)glutaryl-CoA => 7-Methyl-3-oxo-6-octenoyl-CoA. 3-Hydroxy-3-(4-methylpent-3-en-1-yl)glutaryl-CoA <=> 7-Methyl-3-oxo-6-octenoyl-CoA + Acetate (R08090, EC 4.1.3.4). Catalysed by hydroxymethylglutaryl-CoA lyase: G3A56_19205.
(2E)-5-Methylhexa-2,4-dienoyl-CoA => 3-Hydroxy-5-methylhex-4-enoyl-CoA. (2E)-5-Methylhexa-2,4-dienoyl-CoA + H2O <=> 3-Hydroxy-5-methylhex-4-enoyl-CoA (R08093, EC 4.2.1.17). Catalysed by enoyl-CoA hydratase: G3A56_09850.
cis-2-Methyl-5-isopropylhexa-2,5-dienoyl-CoA => 3-Hydroxy-2,6-dimethyl-5-methylene-heptanoyl-CoA. cis-2-Methyl-5-isopropylhexa-2,5-dienoyl-CoA + H2O <=> 3-Hydroxy-2,6-dimethyl-5-methylene-heptanoyl-CoA (R06411, EC 4.2.1.17). Catalysed by enoyl-CoA hydratase: G3A56_09850.
trans-2-Methyl-5-isopropylhexa-2,5-dienoyl-CoA => 3-Hydroxy-2,6-dimethyl-5-methylene-heptanoyl-CoA. trans-2-Methyl-5-isopropylhexa-2,5-dienoyl-CoA + H2O <=> 3-Hydroxy-2,6-dimethyl-5-methylene-heptanoyl-CoA (R06412, EC 4.2.1.17). Catalysed by enoyl-CoA hydratase: G3A56_09850.
